Organism: Lapidilactobacillus dextrinicus LH506, genome GCF_008831385.1 (Bacilli); 15 of 20 orthologous groups of one pathway present.

- PurF, Glutamine phosphoribosylpyrophosphate amidotransferase (COG0034; EC 2.4.2.14): LH506_RS07280 (WP_083479585.1, 490 aa)
- PurD, Phosphoribosylamine-glycine ligase (COG0151; EC 6.3.4.13): LH506_RS07260 (WP_057757337.1, 418 aa)
- PurN, Folate-dependent phosphoribosylglycinamide formyltransferase (COG0299; EC 2.1.2.2): LH506_RS07270 (WP_057757341.1, 194 aa)
- PurL2, Phosphoribosylformylglycinamidine (FGAM) synthase, glutamine amidotransferase domain (COG0047; EC 6.3.5.3): LH506_RS07290 (WP_057757345.1, 215 aa)
- PurS, Phosphoribosylformylglycinamidine (FGAM) synthase, PurS subunit (COG1828; EC 6.3.5.3): LH506_RS07295 (WP_057757347.1, 85 aa)
- PurM, Phosphoribosylaminoimidazole (AIR) synthetase (COG0150; EC 6.3.3.1): LH506_RS07275 (WP_057757343.1, 348 aa)
- PurK, Phosphoribosylaminoimidazole carboxylase (NCAIR synthetase) (COG0026; EC 6.3.4.18): LH506_RS00985 (WP_057757248.1, 373 aa), LH506_RS07305 (WP_057757351.1, 378 aa)
- PurE, Phosphoribosylcarboxyaminoimidazole (NCAIR) mutase (COG0041; EC 5.4.99.18): LH506_RS07310 (WP_057757352.1, 164 aa)
- PurC, Phosphoribosylaminoimidazole-succinocarboxamide (SAICAR) synthase (COG0152; EC 6.3.2.6): LH506_RS07300 (WP_057757349.1, 242 aa)
- PurB, Adenylosuccinate lyase (COG0015; EC 4.3.2.2): LH506_RS07250 (WP_057757333.1, 431 aa)
- PurH, Phosphoribosylaminoimidazolecarboxamide formyltransferase (AICAR transformylase) (COG0138; EC 2.1.2.3): LH506_RS07265 (WP_057757339.1, 508 aa)
- PurA, Adenylosuccinate synthase (COG0104; EC 6.3.4.4): LH506_RS00065 (WP_057756321.1, 433 aa)
- GuaB, IMP dehydrogenase/GMP reductase (COG0516; EC 1.1.1.205): LH506_RS01610 (WP_057754114.1, 325 aa), LH506_RS08795 (WP_057756165.1, 494 aa)
- GuaA1, GMP synthase, glutamine amidotransferase domain (COG0518; EC 6.3.5.2): LH506_RS02105 (WP_057753856.1, 517 aa)
- GuaA2, GMP synthase, PP-ATPase domain/subunit (COG0519; EC 6.3.5.2): LH506_RS02105 (WP_057753856.1, 517 aa)
Not found in this genome: PurT (COG0027), PurU (COG0788), PurL1 (COG0046), PurP (COG1759), PurO (COG3363)

Pathway or system: Purine biosynthesis.
